Biotin metabolism - Oceanimonas sp. GK1
KEGG pathway oce00780
Organism: Oceanimonas sp. GK1 (Prokaryotes > Bacteria > other Gammaproteobacteria > Oceanimonas)
Genes are placed on KEGG's reference pathway by orthology. The organism may not use every step.
Class: Metabolism > Metabolism of cofactors and vitamins

Biotin (vitamin H or vitamin B7) is the essential cofactor of biotin-dependent carboxylases, such as pyruvate carboxylase and acetyl-CoA carboxylase. Mammals cannot synthesize biotin, while in bacteria, fungi, and plants it is synthesized from pimelate thioester through different pathways. In E. coli and many organisms, pimelate thioester is derived from malonyl-ACP. The pathway starts with the methylation to malonyl-ACP methyl ester, followed by the fatty acid chain elongation cycle to form pimeloyl-ACP methyl ester, which is then demethylated to form pimeloyl-ACP. Pimeloyl-ACP is converted to biotin through the final four steps in the biotin bicyclic ring assembly, which are conserved among biotin-producing organisms. In B. subtilis, biotin is derived from pimeloyl-ACP formed by oxidative cleavage of long-chain acyl-ACPs. Some bacteria synthesize biotin from pimeloyl-CoA derived from pimelate. Biotin is covalently attached to biotin-dependent carboxylase by biotin protein ligase, also known as holocarboxylase synthase in mammals, to form an active holocarboxylase. After degradation of the biotinylated carboxylase into biocytin, it is further degraded by biotinidase to release free biotin, which is recycled in holocarboxylase synthesis. Biotin is catabolized by beta-oxidation of the valeric acid side chain or oxidation of sulfur in the heterocyclic ring.

## Biotin biosynthesis, pimeloyl-ACP/CoA => biotin (module M00123, complete in this genome)
1) Pimeloyl-[acyl-carrier protein] => 8-Amino-7-oxononanoate. Pimeloyl-[acyl-carrier protein] + L-Alanine <=> 8-Amino-7-oxononanoate + Acyl-carrier protein + CO2 (R10124, EC 2.3.1.47). Catalysed by 8-amino-7-oxononanoate synthase: GU3_09025.
2) New starting compound: Pimeloyl-CoA => 8-Amino-7-oxononanoate. Pimeloyl-CoA + L-Alanine <=> 8-Amino-7-oxononanoate + CoA + CO2 (R03210, EC 2.3.1.47). Catalysed by 8-amino-7-oxononanoate synthase: GU3_09025.
3) 8-Amino-7-oxononanoate => 7,8-Diaminononanoate. S-Adenosyl-L-methionine + 8-Amino-7-oxononanoate <=> S-Adenosyl-4-methylthio-2-oxobutanoate + 7,8-Diaminononanoate (R03231, EC 2.6.1.62). Catalysed by adenosylmethionine---8-amino-7-oxononanoate aminotransferase: GU3_09015.
4) 7,8-Diaminononanoate => Dethiobiotin. ATP + 7,8-Diaminononanoate + CO2 <=> ADP + Orthophosphate + Dethiobiotin (R03182, EC 6.3.3.3). Catalysed by dethiobiotin synthetase: GU3_09035.
5) Dethiobiotin => Biotin. Dethiobiotin + Sulfur donor + 2 S-Adenosyl-L-methionine + 2 e- + 2 H+ <=> Biotin + 2 L-Methionine + 2 5'-Deoxyadenosine (R01078, EC 2.8.1.6). Catalysed by biotin synthase: GU3_09020.

## Pimeloyl-ACP biosynthesis, BioC-BioH pathway, malonyl-ACP => pimeloyl-ACP (module M00572, partly present)
1) Malonyl-[acyl-carrier protein] => Malonyl-[acp] methyl ester. S-Adenosyl-L-methionine + Malonyl-[acyl-carrier protein] <=> S-Adenosyl-L-homocysteine + Malonyl-[acp] methyl ester (R09543, EC 2.1.1.197). Catalysed by malonyl-CoA O-methyltransferase: GU3_09030.
2) Malonyl-[acp] methyl ester => 3-Ketoglutaryl-[acp] methyl ester. Malonyl-[acp] methyl ester + Malonyl-[acyl-carrier protein] <=> 3-Ketoglutaryl-[acp] methyl ester + CO2 + Acyl-carrier protein (R10115, EC 2.3.1.179, 2.3.1.41). Catalysed by 3-oxoacyl-[acyl-carrier-protein] synthase I: GU3_07755, GU3_11865; 3-oxoacyl-[acyl-carrier-protein] synthase II: GU3_09875.
3) 3-Ketoglutaryl-[acp] methyl ester => 3-Hydroxyglutaryl-[acp] methyl ester. 3-Ketoglutaryl-[acp] methyl ester + NADPH + H+ <=> 3-Hydroxyglutaryl-[acp] methyl ester + NADP+ (R10116, EC 1.1.1.100). Catalysed by 3-oxoacyl-[acyl-carrier protein] reductase: fabG (GU3_00400), GU3_05015, fabG (GU3_09865), GU3_12610, fabG (GU3_15170).
4) 3-Hydroxyglutaryl-[acp] methyl ester => Enoylglutaryl-[acp] methyl ester. 3-Hydroxyglutaryl-[acp] methyl ester <=> Enoylglutaryl-[acp] methyl ester + H2O (R10117, EC 4.2.1.59). Catalysed by 3-hydroxyacyl-[acyl-carrier-protein] dehydratase: fabZ (GU3_12935).
5) Enoylglutaryl-[acp] methyl ester => Glutaryl-[acp] methyl ester. Reaction R10118. No gene is listed for this step.
6) Glutaryl-[acp] methyl ester => 3-Ketopimeloyl-[acp] methyl ester. Glutaryl-[acp] methyl ester + Malonyl-[acyl-carrier protein] <=> 3-Ketopimeloyl-[acp] methyl ester + CO2 + Acyl-carrier protein (R10119, EC 2.3.1.179, 2.3.1.41). Catalysed by 3-oxoacyl-[acyl-carrier-protein] synthase I: GU3_07755, GU3_11865; 3-oxoacyl-[acyl-carrier-protein] synthase II: GU3_09875.
7) 3-Ketopimeloyl-[acp] methyl ester => 3-Hydroxypimeloyl-[acp] methyl ester. 3-Ketopimeloyl-[acp] methyl ester + NADPH + H+ <=> 3-Hydroxypimeloyl-[acp] methyl ester + NADP+ (R10120, EC 1.1.1.100). Catalysed by 3-oxoacyl-[acyl-carrier protein] reductase: fabG, GU3_05015, GU3_12610.
8) 3-Hydroxypimeloyl-[acp] methyl ester => Enoylpimeloyl-[acp] methyl ester. 3-Hydroxypimeloyl-[acp] methyl ester <=> Enoylpimeloyl-[acp] methyl ester + H2O (R10121, EC 4.2.1.59). Catalysed by 3-hydroxyacyl-[acyl-carrier-protein] dehydratase: fabZ.
9) Enoylpimeloyl-[acp] methyl ester => Pimeloyl-[acyl-carrier protein] methyl ester. Reaction R10122. No gene is listed for this step.
10) Pimeloyl-[acyl-carrier protein] methyl ester => Pimeloyl-[acyl-carrier protein]. Pimeloyl-[acyl-carrier protein] methyl ester + H2O <=> Pimeloyl-[acyl-carrier protein] + Methanol (R09725, EC 3.1.1.85). Catalysed by pimeloyl-[acyl-carrier protein] methyl ester esterase: GU3_01290.

## Further reactions
8-Amino-7-(carboxyamino)nonanoate => Dethiobiotin. 8-Amino-7-(carboxyamino)nonanoate + ATP <=> Dethiobiotin + ADP + Orthophosphate (R12934, EC 6.3.3.3). Catalysed by dethiobiotin synthetase: GU3_09035.
Biotin => Biotinyl-5'-AMP. ATP + Biotin <=> Diphosphate + Biotinyl-5'-AMP (R01074, EC 6.3.4.15). Catalysed by BirA family transcriptional regulator, biotin operon repressor / biotin---[acetyl-CoA-carboxylase] ligase: GU3_03660.
Biotinyl-5'-AMP => Holo-[carboxylase]. Biotinyl-5'-AMP + Apo-[carboxylase] <=> AMP + Holo-[carboxylase] (R05145, EC 6.3.4.15). Catalysed by BirA family transcriptional regulator, biotin operon repressor / biotin---[acetyl-CoA-carboxylase] ligase: GU3_03660.

## Modules complete in this genome
Biotin biosynthesis, pimeloyl-ACP/CoA => biotin (M00123)
